sjapgem S.japonica carotenoid curated: cholesterol degradation to androstenedione II (cholesterol dehydrogenase)
Organism: Saccharina japonica
6 reactions and 32 genes.

1. 3-beta-hydroxy-delta5-steroid dehydrogenase (RXN-12693)
   cholesterol + NAD+ ⇌ cholest-5-en-3-one + H+ + NADH  (cytosol)
   Genes: (SJ17700) or (SJ04782) or (SJ05616) or (SJ01092) or (SJ21137) or (SJ21972) or (SJ16241) or (SJ21834) or (SJ03341) or (SJ10400) or (SJ19806) or (SJ19982) or (SJ10476) or (SJ21018) or (SJ06332) or (SJ08509) or (SJ04385) or (SJ03340) or (SJ02713)

2. 3-hydroxyacyl-CoA dehydrogenase (RXN-12705)
   24-hydroxy-3-oxocholest-4-en-26-oyl-CoA + NAD+ → 3,24-dioxocholest-4-en-26-oyl-CoA + NADH + H+  (cytosol)
   Genes: (SJ21390) or (SJ01444) or (SJ17348) or (SJ16470) or (SJ16180) or (SJ07211) or (SJ06127) or (SJ03584)

3. 3-oxoacyl CoA thiolase (RXN-12710)
   3,22-dioxochol-4-en-24-oyl-CoA + CoA → acetyl-CoA + 3-oxo-4-pregnene-20-carboxyl-CoA  (cytosol)
   Genes: (SJ14898) or (SJ21818) or (SJ16470) or (SJ09371) or (SJ21817)

4. cholest-4-en-3-one 26-monooxygenase (RXN-12848)
   H+ + cholest-4-en-3-one + oxygen + NADH → H2O + NAD+ + (25S)-26-hydroxycholest-4-en-3-one  (cytosol)
   Genes: SJ20106

5. cholest-4-en-3-one 26-monooxygenase (RXN-12850)
   (25S)-26-hydroxycholest-4-en-3-one + NADH + H+ + oxygen → NAD+ + 2 H2O + (25S)-26-oxocholest-4-en-3-one  (cytosol)
   Genes: SJ20106

6. cholest-4-en-3-one 26-monooxygenase (RXN-12849)
   (25S)-26-oxocholest-4-en-3-one + NADH + oxygen → (25S)-3-oxocholest-4-en-26-oate + NAD+ + H2O  (cytosol)
   Genes: SJ20106

Genes: SJ17700, SJ04782, SJ05616, SJ01092, SJ21137, SJ21972, SJ16241, SJ21834, SJ03341, SJ10400, SJ19806, SJ19982, SJ10476, SJ21018, SJ06332, SJ08509, SJ04385, SJ03340, SJ02713, SJ21390, SJ01444, SJ17348, SJ16470, SJ16180, SJ07211, SJ06127, SJ03584, SJ14898, SJ21818, SJ09371, SJ21817, SJ20106